# Ubiquinone and other terpenoid-quinone biosynthesis - Candidatus Andeanibacterium colombiense
KEGG pathway acob00130
Organism: Candidatus Andeanibacterium colombiense (Prokaryotes > Bacteria > Alphaproteobacteria > Andeanibacterium)
Projected from a reference pathway through KEGG orthologs, so not all of it need apply to this organism.
Class: Metabolism > Metabolism of cofactors and vitamins

[Ubiquinone biosynthesis, prokaryotes, chorismate (+ polyprenyl-PP) => ubiquinol (module M00117, partly present)]
1) Chorismate <=> 4-Hydroxybenzoate. Reaction R01302. No gene is listed for this step.
2) 4-Hydroxybenzoate + all-trans-Polyprenyl diphosphate => 4-Hydroxy-3-polyprenylbenzoate. all-trans-Polyprenyl diphosphate + 4-Hydroxybenzoate <=> 4-Hydroxy-3-polyprenylbenzoate + Diphosphate (R05000, EC 2.5.1.39). Catalysed by 4-hydroxybenzoate polyprenyltransferase: ubiA (P0Y56_04290).
3) 4-Hydroxy-3-polyprenylbenzoate => 2-Polyprenylphenol. 2-Polyprenylphenol + CO2 <=> 4-Hydroxy-3-polyprenylbenzoate (R04985, EC 4.1.1.98). Catalysed by flavin prenyltransferase: P0Y56_06190.
4) 2-Polyprenylphenol => 2-Polyprenyl-6-hydroxyphenol. Reaction R08768. No gene is listed for this step.
5) 2-Polyprenyl-6-hydroxyphenol => 2-Polyprenyl-6-methoxyphenol. 2-Polyprenyl-6-hydroxyphenol + S-Adenosyl-L-methionine <=> 2-Polyprenyl-6-methoxyphenol + S-Adenosyl-L-homocysteine (R08769, EC 2.1.1.222). Catalysed by 2-polyprenyl-6-hydroxyphenyl methylase / 3-demethylubiquinone-9 3-methyltransferase: ubiG (P0Y56_11910).
6) 2-Polyprenyl-6-methoxyphenol => 2-Methoxy-6-all-trans-polyprenyl-1,4-benzoquinol. 2-Polyprenyl-6-methoxyphenol + Oxygen <=> 2-Methoxy-6-all-trans-polyprenyl-1,4-benzoquinol + H2O (R12658, EC 1.14.13.-). Catalysed by 2-octaprenyl-6-methoxyphenol hydroxylase: P0Y56_05370.
7) 2-Methoxy-6-all-trans-polyprenyl-1,4-benzoquinol => 5-Methoxy-2-methyl-3-(all-trans-polyprenyl)benzene-1,4-diol. S-Adenosyl-L-methionine + 2-Methoxy-6-all-trans-polyprenyl-1,4-benzoquinol <=> S-Adenosyl-L-homocysteine + 5-Methoxy-2-methyl-3-(all-trans-polyprenyl)benzene-1,4-diol (R09737, EC 2.1.1.201). Catalysed by demethylmenaquinone methyltransferase / 2-methoxy-6-polyprenyl-1,4-benzoquinol methylase: P0Y56_08225.
8) 5-Methoxy-2-methyl-3-(all-trans-polyprenyl)benzene-1,4-diol => 3-Demethylubiquinol. 5-Methoxy-2-methyl-3-(all-trans-polyprenyl)benzene-1,4-diol + Reduced acceptor + Oxygen <=> 3-Demethylubiquinol + Acceptor + H2O (R12067, EC 1.14.99.60). Catalysed by 3-demethoxyubiquinol 3-hydroxylase: P0Y56_10895.
9) 3-Demethylubiquinol => Ubiquinol. S-Adenosyl-L-methionine + 3-Demethylubiquinol <=> S-Adenosyl-L-homocysteine + Ubiquinol (R12657, EC 2.1.1.64). Catalysed by 2-polyprenyl-6-hydroxyphenyl methylase / 3-demethylubiquinone-9 3-methyltransferase: ubiG.

[Further reactions]
  Demethylmenaquinol => Menaquinol. Demethylmenaquinol + S-Adenosyl-L-methionine <=> Menaquinol + S-Adenosyl-L-homocysteine (R09736, EC 2.1.1.163). Catalysed by demethylmenaquinone methyltransferase / 2-methoxy-6-polyprenyl-1,4-benzoquinol methylase: P0Y56_08225.
  Phylloquinone => Phylloquinol. Phylloquinone + NADH + H+ <=> Phylloquinol + NAD+ (R03816, EC 1.6.5.2). Catalysed by NAD(P)H dehydrogenase (quinone): P0Y56_08300, P0Y56_13030.
  Links 2-Polyprenyl-3-methyl-6-methoxy-1,4-benzoquinone and 2-Polyprenyl-3-methyl-5-hydroxy-6-methoxy-1,4-benzoquinone. 2-Polyprenyl-3-methyl-6-methoxy-1,4-benzoquinone + Reduced acceptor + Oxygen <=> 2-Polyprenyl-3-methyl-5-hydroxy-6-methoxy-1,4-benzoquinone + Acceptor + H2O (R08775, EC 1.14.13.-). Catalysed by 3-demethoxyubiquinol 3-hydroxylase: P0Y56_10895.
  Menaquinone => Menaquinol. Menaquinone + H+ + NADH <=> Menaquinol + NAD+ (R02964, EC 1.6.5.2). Catalysed by NAD(P)H dehydrogenase (quinone): P0Y56_08300, P0Y56_13030.
  3-(4-Hydroxyphenyl)pyruvate => Homogentisate. 3-(4-Hydroxyphenyl)pyruvate + Oxygen <=> Homogentisate + CO2 (R02521, EC 1.13.11.27). Catalysed by 4-hydroxyphenylpyruvate dioxygenase: hppD (P0Y56_08630).
  2-Polyprenyl-6-methoxyphenol + Oxygen <=> 2-Polyprenyl-6-methoxy-1,4-benzoquinone + H2O (R08773, EC 1.14.13.-). Catalysed by 2-octaprenyl-6-methoxyphenol hydroxylase: P0Y56_05370.
  2-Polyprenyl-6-methoxy-1,4-benzoquinone + S-Adenosyl-L-methionine <=> 2-Polyprenyl-3-methyl-6-methoxy-1,4-benzoquinone + S-Adenosyl-L-homocysteine (R08774). Catalysed by demethylmenaquinone methyltransferase / 2-methoxy-6-polyprenyl-1,4-benzoquinol methylase: P0Y56_08225.
